Organism: Vigna angularis
Source: PlantRegMap
Method: promoter scan with the factor's binding motif, no further support

Genes with the motif in their promoter (210):
Vang0002ss00590, Vang0002ss01590, Vang0002ss02030, Vang0010ss00850, Vang0010ss02820, Vang0013ss01000, Vang0013ss01110, Vang0017s01140, Vang0021ss01110, Vang0021ss02540, Vang0022ss02720, Vang0022ss02970, Vang0022ss03600, Vang0029ss00480, Vang0030ss00070, Vang0032ss01710, Vang0032ss01740, Vang0032ss02200, Vang0039ss01570, Vang0041s00450, Vang0041ss00090, Vang0045ss00890, Vang0053ss00180, Vang0053ss00300, Vang0057ss01270,
Vang0057ss01500, Vang0057ss01550, Vang0058ss00830, Vang0062ss00590, Vang0062ss00700, Vang0063ss00510, Vang0063ss01090, Vang0070s00170, Vang0070s00380, Vang0071ss00360, Vang0076s00510, Vang0082s00520, Vang0087s00370, Vang0110s00280, Vang0137s00280, Vang0143s00200, Vang0149s00330, Vang0155s00140, Vang0176s00180, Vang0190s00250, Vang01g01790, Vang01g01970, Vang01g02360, Vang01g03020, Vang01g03120,
Vang01g04560, Vang01g04830, Vang01g05840, Vang01g06610, Vang01g07300, Vang01g09580, Vang01g11810, Vang01g13190, Vang01g13650, Vang01g14450, Vang01g14810, Vang01g15600, Vang01g16220, Vang01g16700, Vang01g18900, Vang0200s00220, Vang0203s00110, Vang0204s00120, Vang0204s00150, Vang0216s00190, Vang0216s00290, Vang0229s00010, Vang0256s00060, Vang0259s00010, Vang0276s00280,
Vang0295s00190, Vang0295s00230, Vang02g00760, Vang02g03620, Vang02g04090, Vang02g04570, Vang02g04820, Vang02g05020, Vang02g05600, Vang02g08860, Vang02g09100, Vang02g11640, Vang02g11940, Vang02g14720, Vang0318s00030, Vang0318s00130, Vang0335s00090, Vang0335s00130, Vang0351s00050, Vang0351s00170, Vang0361s00110, Vang0374s00110, Vang0394s00120, Vang03g00490, Vang03g03720,
Vang03g05150, Vang03g05560, Vang03g10560, Vang03g12830, Vang03g15500, Vang03g16150, Vang03g17630, Vang0407s00050, Vang0407s00100, Vang0407s00130, Vang0408s00090, Vang0410s00080, Vang0429s00060, Vang0444s00030, Vang0450s00060, Vang0470s00110, Vang0472s00060, Vang04g02760, Vang04g04530, Vang04g08010, Vang04g08350, Vang04g09130, Vang04g13100, Vang04g14980, Vang04g16910,
Vang04g17920, Vang0509s00010, Vang0564s00030, Vang0567s00050, Vang05g00240, Vang05g00940, Vang05g02780, Vang05g07000, Vang05g08470, Vang0603s00030, Vang0635s00030, Vang0653s00040, Vang0661s00050, Vang0692s00030, Vang0697s00070, Vang06g06770, Vang06g12420, Vang06g13080, Vang06g14370, Vang06g15350, Vang06g15890, Vang06g16010, Vang06g16600, Vang06g16830, Vang06g18930,
Vang06g19750, Vang06g20100, Vang06g21800, Vang06g22110, Vang06g22150, Vang0706s00060, Vang0758s00010, Vang0772s00010, Vang07g02320, Vang07g02420, Vang07g02600, Vang07g03690, Vang07g05190, Vang07g06530, Vang07g08350, Vang0812s00010, Vang0812s00040, Vang08g00800, Vang08g01360, Vang08g01800, Vang08g02350, Vang08g03750, Vang08g04050, Vang08g04220, Vang08g04340,
Vang08g04350, Vang08g04570, Vang08g04920, Vang0912s00010, Vang0968s00050, Vang09g01420, Vang09g01990, Vang09g05720, Vang09g06750, Vang09g08280, Vang10g00560, Vang10g02190, Vang10g02240, Vang10g03720, Vang10g05660, Vang10g06470, Vang1150s00010, Vang1155s00010, Vang11g02930, Vang11g03310, Vang11g03650, Vang11g04640, Vang11g04700, Vang11g05330, Vang11g05440,
Vang11g07150, Vang11g10830, Vang11g13240, Vang11g13420, Vang11g14310, Vang11g16600, Vang11g17550, Vang1243s00010, Vang1437s00010, Vang1593s00010

Regulon: Vang03g09660 targets
